Organism: Homo sapiens
Evidence: text mining, prediction, high-throughput screens or automatic expansion of pathway diagrams; not curated as such by hand

Text-mined or predicted regulation:
- IGF1R (Insulin-like growth factor 1 receptor) acts on [this gene product] [NetworKIN; PMID 17570479]
- INSR (Insulin receptor) acts on [this gene product] [NetworKIN; PMID 17570479]
- LCK (Tyrosine-protein kinase Lck) acts on [this gene product] [NetworKIN; PMID 17570479]
- SOD3 (Extracellular superoxide dismutase [Cu-Zn]) acts on [this gene product] [REACH; PMID 25751262]
- EGR1 (Early growth response protein 1) induces transcription of [this gene product] [ENCODE-proximal, ExTRI, PAZAR, DoRothEA confidence D; PMID 19137013]
- Transcription factors without a cited paper, each regulates transcription of [this gene product]: CEBPA, CTCF, ESR1, FOS, GATA2, GATA3, HNF4A, PRDM14, RUNX1, SPI1, STAT1, TAL1, TFAP2C, TP53, ZNF263 [PAZAR, DoRothEA confidence D]; EP300, FOXA1, FOXA2, SP1 [ENCODE-distal]; ETS1 [ARACNe-GTEx, PAZAR, DoRothEA confidence D]; HMBOX1, ZEB2 [ReMap, DoRothEA confidence D]
- Phosphorylation at Tyr345 by CSK [PhosphoNetworks]
- Phosphorylation at Tyr426 by SLA [NCI-PID; PMID 10779329, 11074000, 16537894, 1696179, 18193084, 18799748, 2415973, 7477410, 7730365, 9425276, 9742401]; S1PR1 [NCI-PID; PMID 11230698, 11709084, 11726541, 17349748]; CSK [NCI-PID; PMID 11489946, 14967142, 16537894]; SOD3 [REACH; PMID 25751262]; PTPN13 [NCI-PID; PMID 11983165]; GNAI2 [NCI-PID; PMID 11160627]; PTK2B [NCI-PID]

Target: YES1
Identifier: P07947
Protein name: Tyrosine-protein kinase Yes